16bestgem Fragilariopsis cylindrus, a genome-scale metabolic model of Fragilariopsis cylindrus: subsystems with one or two reactions (part 5 of 9)

1. Dimethylallyl-diphosphate:isopentenyl-diphosphate
   prenyl diphosphate + 3-methylbut-3-en-1-yl diphosphate → geranyl diphosphate + diphosphate  (cytosol)
   Genes: (FRACYDRAFT_239201 and FRACYDRAFT_226527) or (FRACYDRAFT_291522) or (FRACYDRAFT_193048) or (FRACYDRAFT_271325) or (FRACYDRAFT_159653) or (FRACYDRAFT_167774) or (FRACYDRAFT_179175) or (FRACYDRAFT_169888) or (FRACYDRAFT_158950) or (FRACYDRAFT_264173) or (FRACYDRAFT_159540) or (FRACYDRAFT_226442) or (FRACYDRAFT_287526) or (FRACYDRAFT_238304) or (FRACYDRAFT_235757) or (FRACYDRAFT_265000 and FRACYDRAFT_251516 and FRACYDRAFT_240792) or (FRACYDRAFT_189402) or (FRACYDRAFT_179481) or (FRACYDRAFT_223502) or (FRACYDRAFT_273224) or (FRACYDRAFT_234991) or (FRACYDRAFT_239201 and FRACYDRAFT_226527 and FRACYDRAFT_209449) or (FRACYDRAFT_275453 and FRACYDRAFT_167774) or (FRACYDRAFT_260174) or (FRACYDRAFT_238070) or (FRACYDRAFT_191409) or (FRACYDRAFT_275453)
Subsystem: viridicatumtoxin biosynthesis

1. isopentenyl diphosphate:dimethylallyl diphosphate isomerase
   3-methylbut-3-en-1-yl diphosphate ⇌ prenyl diphosphate  (cytosol)
   Genes: (FRACYDRAFT_239201 and FRACYDRAFT_226527) or (FRACYDRAFT_239201 and FRACYDRAFT_226527 and FRACYDRAFT_209449)
2. Dimethylallyl-diphosphate:isopentenyl-diphosphate
   prenyl diphosphate + 3-methylbut-3-en-1-yl diphosphate → geranyl diphosphate + diphosphate  (cytosol)
   Genes: (FRACYDRAFT_239201 and FRACYDRAFT_226527) or (FRACYDRAFT_291522) or (FRACYDRAFT_193048) or (FRACYDRAFT_271325) or (FRACYDRAFT_159653) or (FRACYDRAFT_167774) or (FRACYDRAFT_179175) or (FRACYDRAFT_169888) or (FRACYDRAFT_158950) or (FRACYDRAFT_264173) or (FRACYDRAFT_159540) or (FRACYDRAFT_226442) or (FRACYDRAFT_287526) or (FRACYDRAFT_238304) or (FRACYDRAFT_235757) or (FRACYDRAFT_265000 and FRACYDRAFT_251516 and FRACYDRAFT_240792) or (FRACYDRAFT_189402) or (FRACYDRAFT_179481) or (FRACYDRAFT_223502) or (FRACYDRAFT_273224) or (FRACYDRAFT_234991) or (FRACYDRAFT_239201 and FRACYDRAFT_226527 and FRACYDRAFT_209449) or (FRACYDRAFT_275453 and FRACYDRAFT_167774) or (FRACYDRAFT_260174) or (FRACYDRAFT_238070) or (FRACYDRAFT_191409) or (FRACYDRAFT_275453)
Subsystem: mono-trans, poly-cis decaprenyl phosphate biosynthesis

1. Dimethylallyl-diphosphate:isopentenyl-diphosphate
   prenyl diphosphate + 3-methylbut-3-en-1-yl diphosphate → geranyl diphosphate + diphosphate  (cytosol)
   Genes: (FRACYDRAFT_239201 and FRACYDRAFT_226527) or (FRACYDRAFT_291522) or (FRACYDRAFT_193048) or (FRACYDRAFT_271325) or (FRACYDRAFT_159653) or (FRACYDRAFT_167774) or (FRACYDRAFT_179175) or (FRACYDRAFT_169888) or (FRACYDRAFT_158950) or (FRACYDRAFT_264173) or (FRACYDRAFT_159540) or (FRACYDRAFT_226442) or (FRACYDRAFT_287526) or (FRACYDRAFT_238304) or (FRACYDRAFT_235757) or (FRACYDRAFT_265000 and FRACYDRAFT_251516 and FRACYDRAFT_240792) or (FRACYDRAFT_189402) or (FRACYDRAFT_179481) or (FRACYDRAFT_223502) or (FRACYDRAFT_273224) or (FRACYDRAFT_234991) or (FRACYDRAFT_239201 and FRACYDRAFT_226527 and FRACYDRAFT_209449) or (FRACYDRAFT_275453 and FRACYDRAFT_167774) or (FRACYDRAFT_260174) or (FRACYDRAFT_238070) or (FRACYDRAFT_191409) or (FRACYDRAFT_275453)
Subsystem: linalool biosynthesis I

1. Dimethylallyl-diphosphate:isopentenyl-diphosphate
   prenyl diphosphate + 3-methylbut-3-en-1-yl diphosphate → geranyl diphosphate + diphosphate  (cytosol)
   Genes: (FRACYDRAFT_239201 and FRACYDRAFT_226527) or (FRACYDRAFT_291522) or (FRACYDRAFT_193048) or (FRACYDRAFT_271325) or (FRACYDRAFT_159653) or (FRACYDRAFT_167774) or (FRACYDRAFT_179175) or (FRACYDRAFT_169888) or (FRACYDRAFT_158950) or (FRACYDRAFT_264173) or (FRACYDRAFT_159540) or (FRACYDRAFT_226442) or (FRACYDRAFT_287526) or (FRACYDRAFT_238304) or (FRACYDRAFT_235757) or (FRACYDRAFT_265000 and FRACYDRAFT_251516 and FRACYDRAFT_240792) or (FRACYDRAFT_189402) or (FRACYDRAFT_179481) or (FRACYDRAFT_223502) or (FRACYDRAFT_273224) or (FRACYDRAFT_234991) or (FRACYDRAFT_239201 and FRACYDRAFT_226527 and FRACYDRAFT_209449) or (FRACYDRAFT_275453 and FRACYDRAFT_167774) or (FRACYDRAFT_260174) or (FRACYDRAFT_238070) or (FRACYDRAFT_191409) or (FRACYDRAFT_275453)
Subsystem: ipsdienol biosynthesis

1. Dimethylallyl-diphosphate:isopentenyl-diphosphate
   prenyl diphosphate + 3-methylbut-3-en-1-yl diphosphate → geranyl diphosphate + diphosphate  (cytosol)
   Genes: (FRACYDRAFT_239201 and FRACYDRAFT_226527) or (FRACYDRAFT_291522) or (FRACYDRAFT_193048) or (FRACYDRAFT_271325) or (FRACYDRAFT_159653) or (FRACYDRAFT_167774) or (FRACYDRAFT_179175) or (FRACYDRAFT_169888) or (FRACYDRAFT_158950) or (FRACYDRAFT_264173) or (FRACYDRAFT_159540) or (FRACYDRAFT_226442) or (FRACYDRAFT_287526) or (FRACYDRAFT_238304) or (FRACYDRAFT_235757) or (FRACYDRAFT_265000 and FRACYDRAFT_251516 and FRACYDRAFT_240792) or (FRACYDRAFT_189402) or (FRACYDRAFT_179481) or (FRACYDRAFT_223502) or (FRACYDRAFT_273224) or (FRACYDRAFT_234991) or (FRACYDRAFT_239201 and FRACYDRAFT_226527 and FRACYDRAFT_209449) or (FRACYDRAFT_275453 and FRACYDRAFT_167774) or (FRACYDRAFT_260174) or (FRACYDRAFT_238070) or (FRACYDRAFT_191409) or (FRACYDRAFT_275453)
Subsystem: (3S)-linalool biosynthesis

1. Dimethylallyl-diphosphate:isopentenyl-diphosphate
   prenyl diphosphate + 3-methylbut-3-en-1-yl diphosphate → geranyl diphosphate + diphosphate  (cytosol)
   Genes: (FRACYDRAFT_239201 and FRACYDRAFT_226527) or (FRACYDRAFT_291522) or (FRACYDRAFT_193048) or (FRACYDRAFT_271325) or (FRACYDRAFT_159653) or (FRACYDRAFT_167774) or (FRACYDRAFT_179175) or (FRACYDRAFT_169888) or (FRACYDRAFT_158950) or (FRACYDRAFT_264173) or (FRACYDRAFT_159540) or (FRACYDRAFT_226442) or (FRACYDRAFT_287526) or (FRACYDRAFT_238304) or (FRACYDRAFT_235757) or (FRACYDRAFT_265000 and FRACYDRAFT_251516 and FRACYDRAFT_240792) or (FRACYDRAFT_189402) or (FRACYDRAFT_179481) or (FRACYDRAFT_223502) or (FRACYDRAFT_273224) or (FRACYDRAFT_234991) or (FRACYDRAFT_239201 and FRACYDRAFT_226527 and FRACYDRAFT_209449) or (FRACYDRAFT_275453 and FRACYDRAFT_167774) or (FRACYDRAFT_260174) or (FRACYDRAFT_238070) or (FRACYDRAFT_191409) or (FRACYDRAFT_275453)
Subsystem: (3R)-linalool biosynthesis

1. GTP cyclohydrolase I
   GTP + H2O → H+ + formate + 7,8-dihydroneopterin 3'-triphosphate  (cytosol)
   Genes: (FRACYDRAFT_145149 and FRACYDRAFT_179413) or (FRACYDRAFT_179413)
Subsystem: preQ0 biosynthesis

1. GTP cyclohydrolase I
   GTP + H2O → H+ + formate + 7,8-dihydroneopterin 3'-triphosphate  (cytosol)
   Genes: (FRACYDRAFT_145149 and FRACYDRAFT_179413) or (FRACYDRAFT_179413)
Subsystem: tetrahydromonapterin biosynthesis

1. S-Adenosyl-L-methionine:guanidinoacetate N-methyltransferase
   S-adenosyl-L-methionine + guanidinoacetate → H+ + S-adenosyl-L-homocysteine + creatine  (cytosol)
   Genes: FRACYDRAFT_238326
Subsystem: creatine biosynthesis

1. 4-Guanidinobutanamide amidohydrolase
   4-guanidinobutyramide + H2O → ammonium + 4-guanidinobutanoate  (cytosol)
   Genes: (FRACYDRAFT_238828) or (FRACYDRAFT_184778) or (FRACYDRAFT_223732) or (FRACYDRAFT_244829 and FRACYDRAFT_239653) or (FRACYDRAFT_182516)
Subsystem: L-arginine degradation X (arginine monooxygenase pathway)

1. guanosine hydrolase
   guanosine + H2O → D-ribofuranose + guanine  (cytosol)
   Genes: (FRACYDRAFT_269470) or (FRACYDRAFT_211031) or (FRACYDRAFT_189350)
2. xanthine phosphoribosyltransferase
   guanine + 5-phospho-α-D-ribose 1-diphosphate → GMP + diphosphate  (cytosol)
   Genes: (FRACYDRAFT_184309) or (FRACYDRAFT_161944) or (FRACYDRAFT_187748)
Subsystem: guanine and guanosine salvage II

1. guanosine:orthophosphate ribosyltransferase
   guanosine + phosphate ⇌ guanine + α-D-ribose-1-phosphate  (cytosol)
   Genes: FRACYDRAFT_189350
2. xanthine phosphoribosyltransferase
   guanine + 5-phospho-α-D-ribose 1-diphosphate → GMP + diphosphate  (cytosol)
   Genes: (FRACYDRAFT_184309) or (FRACYDRAFT_161944) or (FRACYDRAFT_187748)
Subsystem: guanine and guanosine salvage

1. 2-Amino-4-hydroxy-6-(D-erythro-1,2,3-trihydroxypropyl)-7,8-
   D-erythro-7,8-dihydroneopterin → glycolaldehyde + 6-(hydroxymethyl)-7,8-dihydropterin  (cytosol)
   Genes: FRACYDRAFT_269865
2. ATP:2-amino-4-hydroxy-6-hydroxymethyl-7,8-dihydropteridine
   6-(hydroxymethyl)-7,8-dihydropterin + ATP → H+ + (7,8-dihydropterin-6-yl)methyl diphosphate + AMP  (cytosol)
   Genes: FRACYDRAFT_269865
Subsystem: 6-hydroxymethyl-dihydropterin diphosphate biosynthesis II (Methanocaldococcus)

1. ATP:2-amino-4-hydroxy-6-hydroxymethyl-7,8-dihydropteridine
   6-(hydroxymethyl)-7,8-dihydropterin + ATP → H+ + (7,8-dihydropterin-6-yl)methyl diphosphate + AMP  (cytosol)
   Genes: FRACYDRAFT_269865
Subsystem: 6-hydroxymethyl-dihydropterin diphosphate biosynthesis V (Pyrococcus)

1. Dihydropteroate synthase
   (7,8-dihydropterin-6-yl)methyl diphosphate + 4-aminobenzoate → 7,8-dihydropteroate + diphosphate  (cytosol)
   Genes: FRACYDRAFT_269865
2. RXN2DNV-43
   L-glutamate + tetrahydropteroate + ATP → 5,6,7,8-tetrahydrofolate + phosphate + ADP + H+  (cytosol)
   Genes: (FRACYDRAFT_151991) or (FRACYDRAFT_216117 and FRACYDRAFT_267244) or (FRACYDRAFT_267244)
Subsystem: tetrahydrofolate biosynthesis II

1. heme o biosynthesis
   protoheme + (2E,6E)-farnesyl diphosphate + H2O → ferroheme o + diphosphate  (cytosol)
   Genes: FRACYDRAFT_271325
Subsystem: heme a biosynthesis

1. L-Histidine carboxy-lyase
   H+ + L-histidine → CO2 + histamine  (cytosol)
   Genes: FRACYDRAFT_194532
Subsystem: histamine biosynthesis

1. CoA:apo-[acyl-carrier-protein] pantetheinephosphotransferase
   all apo-acyl carrier proteins + CoA → adenosine 3',5'-bisphosphate + all holo-acyl carrier proteins + H+  (cytosol)
   Genes: (FRACYDRAFT_253111 and FRACYDRAFT_243859) or (FRACYDRAFT_271324)
Subsystem: acyl carrier protein activation

1. CoA:apo-[acyl-carrier-protein] pantetheinephosphotransferase
   all apo-acyl carrier proteins + CoA → adenosine 3',5'-bisphosphate + all holo-acyl carrier proteins + H+  (cytosol)
   Genes: (FRACYDRAFT_253111 and FRACYDRAFT_243859) or (FRACYDRAFT_271324)
Subsystem: acyl carrier protein metabolism

1. cytochrome c heme-lyase
   protoheme + an apo-[c-type cytochrome] with reduced L-cysteine residues → a c-type cytochrome  (cytosol)
   Genes: (FRACYDRAFT_163984) or (FRACYDRAFT_261492 and FRACYDRAFT_202199)
Subsystem: cytochrome c biogenesis (system III type)

1. cytochrome c heme-lyase
   protoheme + an apo-[c-type cytochrome] with reduced L-cysteine residues → a c-type cytochrome  (cytosol)
   Genes: (FRACYDRAFT_163984) or (FRACYDRAFT_261492 and FRACYDRAFT_202199)
Subsystem: cytochrome c biogenesis (system II type)

1. Homoisocitrate hydro-lyase
   cis-homoaconitate + H2O → (1R,2S)-homoisocitrate  (cytosol)
   Genes: FRACYDRAFT_223273
Subsystem: coenzyme B biosynthesis

1. 5-methyltetrahydropteroyltriglutamate-- homocysteine methyltransferase
   5-methyltetrahydropteroyl tri-L-glutamate + L-homocysteine → tetrahydropteroyl tri-L-glutamate + L-methionine  (cytosol)
   Genes: (FRACYDRAFT_228154) or (FRACYDRAFT_207237)
2. B12 dependent methionine synthase
   a 5-methyltetrahydrofolate + L-homocysteine → L-methionine + a tetrahydrofolate  (cytosol)
   Genes: (FRACYDRAFT_207237) or (FRACYDRAFT_228154)
Subsystem: L-methionine biosynthesis III

1. homoserine kinase
   L-homoserine + ATP → O-phospho-L-homoserine + ADP + H+  (cytosol)
   Genes: (FRACYDRAFT_209097) or (FRACYDRAFT_209539)
2. O-Phospho-L-homoserine phospho-lyase (adding water)
   O-phospho-L-homoserine + H2O → phosphate + L-threonine  (cytosol)
   Genes: (FRACYDRAFT_207067) or (FRACYDRAFT_147802)
Subsystem: L-threonine biosynthesis

1. (S)-3-Hydroxy-3-methylglutaryl-CoA acetoacetate-lyase
   (S)-3-hydroxy-3-methylglutaryl-CoA → acetoacetate + acetyl-CoA  (cytosol)
   Genes: FRACYDRAFT_268097
Subsystem: mevalonate degradation

1. hydroxymethylglutaryl-CoA synthase
   acetoacetyl-CoA + H2O + acetyl-CoA ⇌ H+ + CoA + (S)-3-hydroxy-3-methylglutaryl-CoA  (cytosol)
   Genes: (FRACYDRAFT_241701) or (FRACYDRAFT_185767) or (FRACYDRAFT_185617) or (FRACYDRAFT_188901) or (FRACYDRAFT_185767 and FRACYDRAFT_185617)
2. (S)-3-Hydroxy-3-methylglutaryl-CoA hydro-lyase
   (S)-3-hydroxy-3-methylglutaryl-CoA ⇌ H2O + 3-methylglutaconyl-CoA  (cytosol)
   Genes: FRACYDRAFT_269904 and FRACYDRAFT_269905
Subsystem: ferrichrome A biosynthesis

1. D-Glycerate:NADP+ 2-oxidoreductase
   D-glycerate + NAD(P)+ ⇌ hydroxypyruvate + NAD(P)H + H+  (cytosol)
   Genes: (FRACYDRAFT_267482) or (FRACYDRAFT_291583)
2. L-Serine:pyruvate aminotransferase
   pyruvate + L-serine ⇌ hydroxypyruvate + L-alanine  (cytosol)
   Genes: FRACYDRAFT_211817
Subsystem: L-serine biosynthesis II

1. Chorismate hydroxymutase
   chorismate ⇌ isochorismate  (cytosol)
   Genes: (FRACYDRAFT_262176) or (FRACYDRAFT_153813) or (FRACYDRAFT_187460)
Subsystem: 2,3-dihydroxybenzoate biosynthesis

1. Chorismate hydroxymutase
   chorismate ⇌ isochorismate  (cytosol)
   Genes: (FRACYDRAFT_262176) or (FRACYDRAFT_153813) or (FRACYDRAFT_187460)
Subsystem: salicylate biosynthesis I

1. Chorismate hydroxymutase
   chorismate ⇌ isochorismate  (cytosol)
   Genes: (FRACYDRAFT_262176) or (FRACYDRAFT_153813) or (FRACYDRAFT_187460)
Subsystem: salicylate biosynthesis II

1. 2-keto-3-deoxyphosphogluconate aldolase
   2-dehydro-3-deoxy-D-gluconate 6-phosphate → D-glyceraldehyde 3-phosphate + pyruvate  (cytosol)
   Genes: FRACYDRAFT_267632
Subsystem: 3,6-anhydro-alpha-L-galactopyranose degradation

1. 2-keto-3-deoxyphosphogluconate aldolase
   2-dehydro-3-deoxy-D-gluconate 6-phosphate → D-glyceraldehyde 3-phosphate + pyruvate  (cytosol)
   Genes: FRACYDRAFT_267632
Subsystem: 4-deoxy-L-threo-hex-4-enopyranuronate degradation

1. 6-phosphogluconate dehydratase
   D-gluconate 6-phosphate → 2-dehydro-3-deoxy-D-gluconate 6-phosphate + H2O  (cytosol)
   Genes: (FRACYDRAFT_274061) or (FRACYDRAFT_291621)
2. 2-keto-3-deoxyphosphogluconate aldolase
   2-dehydro-3-deoxy-D-gluconate 6-phosphate → D-glyceraldehyde 3-phosphate + pyruvate  (cytosol)
   Genes: FRACYDRAFT_267632
Subsystem: Entner-Doudoroff shunt

1. 2-keto-3-deoxyphosphogluconate aldolase
   2-dehydro-3-deoxy-D-gluconate 6-phosphate → D-glyceraldehyde 3-phosphate + pyruvate  (cytosol)
   Genes: FRACYDRAFT_267632
Subsystem: D-glucosaminate degradation

1. 2-keto-3-deoxyphosphogluconate aldolase
   2-dehydro-3-deoxy-D-gluconate 6-phosphate → D-glyceraldehyde 3-phosphate + pyruvate  (cytosol)
   Genes: FRACYDRAFT_267632
Subsystem: D-galacturonate degradation I

1. 2-keto-3-deoxyphosphogluconate aldolase
   2-dehydro-3-deoxy-D-gluconate 6-phosphate → D-glyceraldehyde 3-phosphate + pyruvate  (cytosol)
   Genes: FRACYDRAFT_267632
Subsystem: D-fructuronate degradation

1. Kynurenine 3-monooxygenase
   L-kynurenine + dioxygen + NADPH + H+ → 3-hydroxy-L-kynurenine + H2O + NADP+  (cytosol)
   Genes: (FRACYDRAFT_268552 and FRACYDRAFT_141223 and FRACYDRAFT_171987 and FRACYDRAFT_161390) or (FRACYDRAFT_270419 and FRACYDRAFT_267080) or (FRACYDRAFT_247176 and FRACYDRAFT_192784) or (FRACYDRAFT_248177) or (FRACYDRAFT_267083) or (FRACYDRAFT_231987 and FRACYDRAFT_239617 and FRACYDRAFT_233490) or (FRACYDRAFT_193637) or (FRACYDRAFT_233490) or (FRACYDRAFT_161988) or (FRACYDRAFT_245646) or (FRACYDRAFT_267083 and FRACYDRAFT_248177) or (FRACYDRAFT_231987 and FRACYDRAFT_239617)
2. D-tryptophan:oxygen 2,3-oxidoreductase (decyclizing)
   L-tryptophan + dioxygen → N-Formyl-L-kynurenine  (cytosol)
   Genes: FRACYDRAFT_170927
Subsystem: 3-hydroxy-4-methyl-anthranilate biosynthesis I

1. Kynurenine 3-monooxygenase
   L-kynurenine + dioxygen + NADPH + H+ → 3-hydroxy-L-kynurenine + H2O + NADP+  (cytosol)
   Genes: (FRACYDRAFT_268552 and FRACYDRAFT_141223 and FRACYDRAFT_171987 and FRACYDRAFT_161390) or (FRACYDRAFT_270419 and FRACYDRAFT_267080) or (FRACYDRAFT_247176 and FRACYDRAFT_192784) or (FRACYDRAFT_248177) or (FRACYDRAFT_267083) or (FRACYDRAFT_231987 and FRACYDRAFT_239617 and FRACYDRAFT_233490) or (FRACYDRAFT_193637) or (FRACYDRAFT_233490) or (FRACYDRAFT_161988) or (FRACYDRAFT_245646) or (FRACYDRAFT_267083 and FRACYDRAFT_248177) or (FRACYDRAFT_231987 and FRACYDRAFT_239617)
2. D-tryptophan:oxygen 2,3-oxidoreductase (decyclizing)
   L-tryptophan + dioxygen → N-Formyl-L-kynurenine  (cytosol)
   Genes: FRACYDRAFT_170927
Subsystem: L-tryptophan degradation XI (mammalian, via kynurenine)

1. Kynurenine 3-monooxygenase
   L-kynurenine + dioxygen + NADPH + H+ → 3-hydroxy-L-kynurenine + H2O + NADP+  (cytosol)
   Genes: (FRACYDRAFT_268552 and FRACYDRAFT_141223 and FRACYDRAFT_171987 and FRACYDRAFT_161390) or (FRACYDRAFT_270419 and FRACYDRAFT_267080) or (FRACYDRAFT_247176 and FRACYDRAFT_192784) or (FRACYDRAFT_248177) or (FRACYDRAFT_267083) or (FRACYDRAFT_231987 and FRACYDRAFT_239617 and FRACYDRAFT_233490) or (FRACYDRAFT_193637) or (FRACYDRAFT_233490) or (FRACYDRAFT_161988) or (FRACYDRAFT_245646) or (FRACYDRAFT_267083 and FRACYDRAFT_248177) or (FRACYDRAFT_231987 and FRACYDRAFT_239617)
2. D-tryptophan:oxygen 2,3-oxidoreductase (decyclizing)
   L-tryptophan + dioxygen → N-Formyl-L-kynurenine  (cytosol)
   Genes: FRACYDRAFT_170927
Subsystem: L-tryptophan degradation to 2-amino-3-carboxymuconate semialdehyde

1. Kynurenine 3-monooxygenase
   L-kynurenine + dioxygen + NADPH + H+ → 3-hydroxy-L-kynurenine + H2O + NADP+  (cytosol)
   Genes: (FRACYDRAFT_268552 and FRACYDRAFT_141223 and FRACYDRAFT_171987 and FRACYDRAFT_161390) or (FRACYDRAFT_270419 and FRACYDRAFT_267080) or (FRACYDRAFT_247176 and FRACYDRAFT_192784) or (FRACYDRAFT_248177) or (FRACYDRAFT_267083) or (FRACYDRAFT_231987 and FRACYDRAFT_239617 and FRACYDRAFT_233490) or (FRACYDRAFT_193637) or (FRACYDRAFT_233490) or (FRACYDRAFT_161988) or (FRACYDRAFT_245646) or (FRACYDRAFT_267083 and FRACYDRAFT_248177) or (FRACYDRAFT_231987 and FRACYDRAFT_239617)
2. D-tryptophan:oxygen 2,3-oxidoreductase (decyclizing)
   L-tryptophan + dioxygen → N-Formyl-L-kynurenine  (cytosol)
   Genes: FRACYDRAFT_170927
Subsystem: 3-hydroxy-4-methyl-anthranilate biosynthesis II

1. putative glutamine--fructose-6-phosphate transaminase
   β-D-fructofuranose 6-phosphate + L-glutamine ⇌ D-glucosamine 6-phosphate + L-glutamate  (cytosol)
   Genes: (FRACYDRAFT_186746) or (FRACYDRAFT_165914) or (FRACYDRAFT_207790)
Subsystem: CMP-legionaminate biosynthesis I

1. (S)-lactate:ferricytochrome-c 2-oxidoreductase
   (S)-lactate + 2 an oxidized c-type cytochrome → pyruvate + 2 a reduced c-type cytochrome + 2 H+  (cytosol)
   Genes: (FRACYDRAFT_196661) or (FRACYDRAFT_172305) or (FRACYDRAFT_274468)
Subsystem: methylglyoxal degradation V

1. L-Rhamnonate hydro-lyase
   L-rhamnonate → H2O + 2-dehydro-3-deoxy-L-rhamnonate  (cytosol)
   Genes: FRACYDRAFT_234597
Subsystem: L-rhamnose degradation II

1. L-Rhamnonate hydro-lyase
   L-rhamnonate → H2O + 2-dehydro-3-deoxy-L-rhamnonate  (cytosol)
   Genes: FRACYDRAFT_234597
Subsystem: L-rhamnose degradation III

1. (S)-2,3-Epoxysqualene mutase (cyclizing, lanosterol-forming)
   (3S)-2,3-epoxy-2,3-dihydrosqualene → lanosterol  (cytosol)
   Genes: FRACYDRAFT_209964
Subsystem: lanosterol biosynthesis

1. L-Cysteine L-homocysteine-lyase (deaminating)
   L-cysteine + H2O → pyruvate + hydrogen sulfide + ammonium  (cytosol)
   Genes: (FRACYDRAFT_271242) or (FRACYDRAFT_245008) or (FRACYDRAFT_192026)
Subsystem: hydrogen sulfide biosynthesis II (mammalian)

1. Leucyl/phenylalanyl-tRNA-protein transferase
   an L-leucyl-[tRNALeu] + an N-terminal L-lysyl-[protein] → a [protein] N-terminal L-leucyl-L-lysine + a tRNALeu + H+  (cytosol)
   Genes: FRACYDRAFT_143546
2. Leucyl/phenylalanyl-tRNA-protein transferase
   an L-leucyl-[tRNALeu] + an N-terminal arginyl-[protein] → H+ + a [protein] N-terminal L-leucyl-L-arginine + a tRNALeu  (cytosol)
   Genes: FRACYDRAFT_143546
Subsystem: N-end rule pathway I (prokaryotic)

1. leukotriene A-4 hydrolase
   leukotriene A4 + H2O → leukotriene B4  (cytosol)
   Genes: (FRACYDRAFT_157190) or (FRACYDRAFT_179481)
2. gamma-glutamyltransferase
   leukotriene C4 + a proteinogenic amino acid → an α-(γ-L-glutamyl)-L-amino acid + leukotriene D4  (cytosol)
   Genes: (FRACYDRAFT_229350) or (FRACYDRAFT_179608)
Subsystem: leukotriene biosynthesis

1. Linoleate:oxygen 13-oxidoreductase
   dioxygen + linoleate → (13S)-HPODE  (cytosol)
   Genes: FRACYDRAFT_291591
Subsystem: divinyl ether biosynthesis II

1. Linoleate:oxygen 13-oxidoreductase
   dioxygen + linoleate → (13S)-HPODE  (cytosol)
   Genes: FRACYDRAFT_291591
2. Lipoxygenase
   dioxygen + α-linolenate → 13(S)-HPOTE  (cytosol)
   Genes: (FRACYDRAFT_291591) or (FRACYDRAFT_236824)
Subsystem: traumatin and (Z)-3-hexen-1-yl acetate biosynthesis

1. putative lysine decarboxylase
   L-lysine + H+ → cadaverine + CO2  (cytosol)
   Genes: FRACYDRAFT_264130
2. RXN-8182
   glutarate semialdehyde + NADP+ + H2O → glutarate + NADPH + 2 H+  (cytosol)
   Genes: (FRACYDRAFT_275063) or (FRACYDRAFT_268126)
Subsystem: L-lysine degradation X

1. putative lysine decarboxylase
   L-lysine + H+ → cadaverine + CO2  (cytosol)
   Genes: FRACYDRAFT_264130
2. RXN-8182
   glutarate semialdehyde + NADP+ + H2O → glutarate + NADPH + 2 H+  (cytosol)
   Genes: (FRACYDRAFT_275063) or (FRACYDRAFT_268126)
Subsystem: L-lysine degradation I

1. putative lysine decarboxylase
   L-lysine + H+ → cadaverine + CO2  (cytosol)
   Genes: FRACYDRAFT_264130
Subsystem: desferrioxamine B biosynthesis

1. putative lysine decarboxylase
   L-lysine + H+ → cadaverine + CO2  (cytosol)
   Genes: FRACYDRAFT_264130
Subsystem: aminopropylcadaverine biosynthesis

1. putative lysine decarboxylase
   L-lysine + H+ → cadaverine + CO2  (cytosol)
   Genes: FRACYDRAFT_264130
Subsystem: bisucaberin biosynthesis

1. putative lysine decarboxylase
   L-lysine + H+ → cadaverine + CO2  (cytosol)
   Genes: FRACYDRAFT_264130
Subsystem: desferrioxamine E biosynthesis

1. putative lysine decarboxylase
   L-lysine + H+ → cadaverine + CO2  (cytosol)
   Genes: FRACYDRAFT_264130
Subsystem: lupanine biosynthesis

1. putative lysine decarboxylase
   L-lysine + H+ → cadaverine + CO2  (cytosol)
   Genes: FRACYDRAFT_264130
Subsystem: PWY0-1601

1. malonyl-CoA ACP transacylase
   malonyl-CoA + a soluble [acyl-carrier protein] → CoA + a malonyl-[acp]  (cytosol)
   Genes: FRACYDRAFT_259810
Subsystem: fatty acid biosynthesis (plant mitochondria)

1. malonyl-CoA ACP transacylase
   malonyl-CoA + a soluble [acyl-carrier protein] → CoA + a malonyl-[acp]  (cytosol)
   Genes: FRACYDRAFT_259810
Subsystem: mupirocin biosynthesis

1. malonyl-CoA decarboxylase
   H+ + malonyl-CoA → CO2 + acetyl-CoA  (cytosol)
   Genes: (FRACYDRAFT_291591) or (FRACYDRAFT_258986)
Subsystem: tetracenomycin C biosynthesis

1. putative phosphohexomutase
   D-mannopyranose 6-phosphate ⇌ β-D-fructofuranose 6-phosphate  (cytosol)
   Genes: (FRACYDRAFT_260099) or (FRACYDRAFT_186086) or (FRACYDRAFT_186177)
Subsystem: D-mannose degradation I

1. putative phosphomannomutase
   α-D-mannose 1-phosphate ⇌ D-mannopyranose 6-phosphate  (cytosol)
   Genes: (FRACYDRAFT_267260) or (FRACYDRAFT_237597)
2. putative phosphohexomutase
   D-mannopyranose 6-phosphate ⇌ β-D-fructofuranose 6-phosphate  (cytosol)
   Genes: (FRACYDRAFT_260099) or (FRACYDRAFT_186086) or (FRACYDRAFT_186177)
Subsystem: beta-1,4-D-mannosyl-N-acetyl-D-glucosamine degradation

1. putative phosphohexomutase
   D-mannopyranose 6-phosphate ⇌ β-D-fructofuranose 6-phosphate  (cytosol)
   Genes: (FRACYDRAFT_260099) or (FRACYDRAFT_186086) or (FRACYDRAFT_186177)
Subsystem: mannitol degradation II

1. putative phosphohexomutase
   D-mannopyranose 6-phosphate ⇌ β-D-fructofuranose 6-phosphate  (cytosol)
   Genes: (FRACYDRAFT_260099) or (FRACYDRAFT_186086) or (FRACYDRAFT_186177)
Subsystem: mannitol biosynthesis

1. putative phosphohexomutase
   D-mannopyranose 6-phosphate ⇌ β-D-fructofuranose 6-phosphate  (cytosol)
   Genes: (FRACYDRAFT_260099) or (FRACYDRAFT_186086) or (FRACYDRAFT_186177)
Subsystem: PWY3O-1743

1. putative phosphohexomutase
   D-mannopyranose 6-phosphate ⇌ β-D-fructofuranose 6-phosphate  (cytosol)
   Genes: (FRACYDRAFT_260099) or (FRACYDRAFT_186086) or (FRACYDRAFT_186177)
2. putative glucose-6-phosphate isomerase
   α-D-glucose 6-phosphate ⇌ β-D-fructofuranose 6-phosphate  (cytosol)
   Genes: (FRACYDRAFT_274454 and FRACYDRAFT_291634) or (FRACYDRAFT_139522) or (FRACYDRAFT_240160 and FRACYDRAFT_235074) or (FRACYDRAFT_240160 and FRACYDRAFT_274454 and FRACYDRAFT_291634 and FRACYDRAFT_235074) or (FRACYDRAFT_274454) or (FRACYDRAFT_235074) or (FRACYDRAFT_291634) or (FRACYDRAFT_186177)
Subsystem: 1,5-anhydrofructose degradation

1. 3-mercaptopyruvate:cyanide sulfurtransferase
   a reduced thioredoxin + 2-oxo-3-sulfanylpropanoate → pyruvate + hydrogen sulfide + an oxidized thioredoxin  (cytosol)
   Genes: (FRACYDRAFT_240613 and FRACYDRAFT_267900) or (FRACYDRAFT_267900) or (FRACYDRAFT_260036) or (FRACYDRAFT_166715)
Subsystem: L-cysteine degradation III

1. mercuric reductase
   Hg2+ + NADPH → Hg0 + NADP+ + H+  (cytosol)
   Genes: (FRACYDRAFT_233180 and FRACYDRAFT_255937) or (FRACYDRAFT_181069) or (FRACYDRAFT_184836)
Subsystem: phenylmercury acetate degradation

1. S-Adenosyl-L-methionine:L-methionine S-methyltransferase
   S-adenosyl-L-methionine + L-methionine → S-adenosyl-L-homocysteine + S-methyl-L-methionine  (cytosol)
   Genes: FRACYDRAFT_269613
2. RXN-9758
   NAD+ + dimethyl(3-oxopropyl)sulfanium + H2O → dimethylsulfoniopropanoate + NADH + 2 H+  (cytosol)
   Genes: FRACYDRAFT_184125 and FRACYDRAFT_208181
Subsystem: dimethylsulfoniopropanoate biosynthesis I (Wollastonia)

1. S-Adenosyl-L-methionine:L-methionine S-methyltransferase
   S-adenosyl-L-methionine + L-methionine → S-adenosyl-L-homocysteine + S-methyl-L-methionine  (cytosol)
   Genes: FRACYDRAFT_269613
2. Homocysteine S-methyltransferase
   S-methyl-L-methionine + L-homocysteine → H+ + 2 L-methionine  (cytosol)
   Genes: (FRACYDRAFT_167135) or (FRACYDRAFT_199970) or (FRACYDRAFT_191220) or (FRACYDRAFT_248439)
Subsystem: S-methyl-L-methionine cycle

1. S-Adenosyl-L-methionine:L-methionine S-methyltransferase
   S-adenosyl-L-methionine + L-methionine → S-adenosyl-L-homocysteine + S-methyl-L-methionine  (cytosol)
   Genes: FRACYDRAFT_269613
2. RXN-9758
   NAD+ + dimethyl(3-oxopropyl)sulfanium + H2O → dimethylsulfoniopropanoate + NADH + 2 H+  (cytosol)
   Genes: FRACYDRAFT_184125 and FRACYDRAFT_208181
Subsystem: dimethylsulfoniopropanoate biosynthesis II (Spartina)

1. MCM-domain-containing protein
   (R)-methylmalonyl-CoA ⇌ succinyl-CoA  (cytosol)
   Genes: (FRACYDRAFT_273786) or (FRACYDRAFT_204899) or (FRACYDRAFT_156569) or (FRACYDRAFT_264318) or (FRACYDRAFT_193082) or (FRACYDRAFT_224321) or (FRACYDRAFT_146869) or (FRACYDRAFT_184349) or (FRACYDRAFT_189062)
Subsystem: crotonyl-CoA/ethylmalonyl-CoA/hydroxybutyryl-CoA cycle (engineered)

1. MCM-domain-containing protein
   (R)-methylmalonyl-CoA ⇌ succinyl-CoA  (cytosol)
   Genes: (FRACYDRAFT_273786) or (FRACYDRAFT_204899) or (FRACYDRAFT_156569) or (FRACYDRAFT_264318) or (FRACYDRAFT_193082) or (FRACYDRAFT_224321) or (FRACYDRAFT_146869) or (FRACYDRAFT_184349) or (FRACYDRAFT_189062)
Subsystem: conversion of succinate to propanoate

1. MCM-domain-containing protein
   (R)-methylmalonyl-CoA ⇌ succinyl-CoA  (cytosol)
   Genes: (FRACYDRAFT_273786) or (FRACYDRAFT_204899) or (FRACYDRAFT_156569) or (FRACYDRAFT_264318) or (FRACYDRAFT_193082) or (FRACYDRAFT_224321) or (FRACYDRAFT_146869) or (FRACYDRAFT_184349) or (FRACYDRAFT_189062)
2. beta subunit of propionyl-CoA carboxylase
   ATP + propanoyl-CoA + hydrogencarbonate ⇌ H+ + (S)-methylmalonyl-CoA + phosphate + ADP  (cytosol)
   Genes: (FRACYDRAFT_188271) or (FRACYDRAFT_136622) or (FRACYDRAFT_167310) or (FRACYDRAFT_232600) or (FRACYDRAFT_179519)
Subsystem: propanoyl CoA degradation I

1. Methylthioadenosine methylthioribohydrolase
   S-methyl-5'-thioadenosine + H2O → 5-(methylsulfanyl)-D-ribose + adenine  (cytosol)
   Genes: FRACYDRAFT_211031
Subsystem: S-methyl-5'-thioadenosine degradation IV

1. DNA ligase/mRNA capping enzyme
   a diphospho-5'-ribonucleotide-[mRNA] + GTP + H+ → a 5'-(5'-triphosphoguanosine)-(nucleotide)-[mRNA] + diphosphate  (cytosol)
   Genes: (FRACYDRAFT_277525) or (FRACYDRAFT_179668)
2. S-adenosyl-L-methionine:mRNA (guanine-7-N-)-methyltransferase
   S-adenosyl-L-methionine + a 5'-(5'-triphosphoguanosine)-(nucleotide)-[mRNA] → S-adenosyl-L-homocysteine + a 5'-(N7-methyl 5'-triphosphoguanosine)-(ribonucleotide)-[mRNA]  (cytosol)
   Genes: (FRACYDRAFT_180243) or (FRACYDRAFT_186017)
Subsystem: mRNA capping I

1. 2,5-Dihydro-5-oxofuran-2-acetate lyase (decyclizing)
   H+ + cis,cis-muconate → (+)-muconolactone  (cytosol)
   Genes: FRACYDRAFT_234597
Subsystem: catechol degradation to beta-ketoadipate

1. 1D-myo-inositol-3-phosphate lyase (isomerizing)
   D-glucopyranose 6-phosphate → 1D-myo-inositol 3-monophosphate  (cytosol)
   Genes: (FRACYDRAFT_185965) or (FRACYDRAFT_157585)
Subsystem: di-myo-inositol phosphate biosynthesis

1. 1D-myo-inositol-3-phosphate lyase (isomerizing)
   D-glucopyranose 6-phosphate → 1D-myo-inositol 3-monophosphate  (cytosol)
   Genes: (FRACYDRAFT_185965) or (FRACYDRAFT_157585)
2. 1-phosphatidyl-1D-myo-inositol-3-phosphate 3-phosphohydrolase
   a 1-phosphatidyl-1D-myo-inositol 3-phosphate + H2O → a 1-phosphatidyl-1D-myo-inositol + phosphate  (cytosol)
   Genes: (FRACYDRAFT_270607) or (FRACYDRAFT_182698) or (FRACYDRAFT_146901) or (FRACYDRAFT_167624) or (FRACYDRAFT_141320) or (FRACYDRAFT_158588) or (FRACYDRAFT_186086) or (FRACYDRAFT_273855)
Subsystem: phosphatidylinositol biosynthesis I (bacteria)

1. 1D-myo-inositol-3-phosphate lyase (isomerizing)
   D-glucopyranose 6-phosphate → 1D-myo-inositol 3-monophosphate  (cytosol)
   Genes: (FRACYDRAFT_185965) or (FRACYDRAFT_157585)
Subsystem: mycothiol biosynthesis

1. 1D-myo-inositol-3-phosphate lyase (isomerizing)
   D-glucopyranose 6-phosphate → 1D-myo-inositol 3-monophosphate  (cytosol)
   Genes: (FRACYDRAFT_185965) or (FRACYDRAFT_157585)
2. putative inositol monophosphatase
   1D-myo-inositol 3-monophosphate + H2O → myo-inositol + phosphate  (cytosol)
   Genes: (FRACYDRAFT_268347 and FRACYDRAFT_247180 and FRACYDRAFT_268346 and FRACYDRAFT_156631) or (FRACYDRAFT_264100) or (FRACYDRAFT_223160) or (FRACYDRAFT_247656 and FRACYDRAFT_238236) or (FRACYDRAFT_259673) or (FRACYDRAFT_250225)
Subsystem: myo-inositol biosynthesis

1. myo-inositol 2-dehydrogenase putative
   myo-inositol + NAD+ ⇌ scyllo-inosose + NADH + H+  (cytosol)
   Genes: (FRACYDRAFT_181045) or (FRACYDRAFT_181882 and FRACYDRAFT_207854)
2. 1D-chiro-inositol:NAD+ oxidoreductase
   1D-chiro-inositol + NAD+ ⇌ 1-keto-D-chiro-inositol + NADH + H+  (cytosol)
   Genes: FRACYDRAFT_181045
Subsystem: myo-, chiro- and scyllo-inositol degradation

1. myo-inositol 2-dehydrogenase putative
   myo-inositol + NAD+ ⇌ scyllo-inosose + NADH + H+  (cytosol)
   Genes: (FRACYDRAFT_181045) or (FRACYDRAFT_181882 and FRACYDRAFT_207854)
Subsystem: myo-inositol degradation II

1. myo-inositol 2-dehydrogenase putative
   myo-inositol + NAD+ ⇌ scyllo-inosose + NADH + H+  (cytosol)
   Genes: (FRACYDRAFT_181045) or (FRACYDRAFT_181882 and FRACYDRAFT_207854)
2. putative chloroplast phosphoglucomutase
   α-D-glucopyranose 1-phosphate ⇌ D-glucopyranose 6-phosphate  (cytosol)
   Genes: (FRACYDRAFT_263231) or (FRACYDRAFT_213392) or (FRACYDRAFT_186177) or (FRACYDRAFT_223740) or (FRACYDRAFT_237597) or (FRACYDRAFT_144910)
Subsystem: streptomycin biosynthesis

1. myo-inositol 2-dehydrogenase putative
   myo-inositol + NAD+ ⇌ scyllo-inosose + NADH + H+  (cytosol)
   Genes: (FRACYDRAFT_181045) or (FRACYDRAFT_181882 and FRACYDRAFT_207854)
2. methylmalonate-semialdehyde dehydrogenase
   3-oxopropanoate + CoA + NAD+ → acetyl-CoA + CO2 + NADH  (cytosol)
   Genes: (FRACYDRAFT_291598) or (FRACYDRAFT_140283) or (FRACYDRAFT_271941)
Subsystem: myo-inositol degradation I

1. ATP-NAD kinase
   NAD+ + ATP → H+ + NADP+ + ADP  (cytosol)
   Genes: (FRACYDRAFT_260471) or (FRACYDRAFT_232023) or (FRACYDRAFT_167852) or (FRACYDRAFT_234457)
2. mitochondrial NAD(P) transhydrogenase
   NADPH [cytosol] + NAD+ [cytosol] + H+ [cytosol] ⇌ NADP+ [cytosol] + NADH [cytosol] + H+ [extracellular]
   Genes: (FRACYDRAFT_207264) or (FRACYDRAFT_277092)
Subsystem: NAD phosphorylation and dephosphorylation

1. ATP-NAD kinase
   NAD+ + ATP → H+ + NADP+ + ADP  (cytosol)
   Genes: (FRACYDRAFT_260471) or (FRACYDRAFT_232023) or (FRACYDRAFT_167852) or (FRACYDRAFT_234457)
Subsystem: PWY-8148

1. ATP-NAD kinase
   NAD+ + ATP → H+ + NADP+ + ADP  (cytosol)
   Genes: (FRACYDRAFT_260471) or (FRACYDRAFT_232023) or (FRACYDRAFT_167852) or (FRACYDRAFT_234457)
2. mitochondrial NAD(P) transhydrogenase
   NADPH [cytosol] + NAD+ [cytosol] + H+ [cytosol] ⇌ NADP+ [cytosol] + NADH [cytosol] + H+ [extracellular]
   Genes: (FRACYDRAFT_207264) or (FRACYDRAFT_277092)
Subsystem: NAD phosphorylation and transhydrogenation

1. NADH-quinone oxidoreductase
   NADH [cytosol] + a ubiquinone [cytosol] + 5 H+ [cytosol] ⇌ 4 H+ [extracellular] + NAD+ [cytosol] + a ubiquinol [cytosol]
   Genes: (FRACYDRAFT_171138) or (FRACYDRAFT_261438) or (FRACYDRAFT_238009) or (FRACYDRAFT_268581) or (FRACYDRAFT_269458) or (FRACYDRAFT_211896) or (FRACYDRAFT_291502) or (FRACYDRAFT_170047) or (FRACYDRAFT_145259) or (FRACYDRAFT_278067) or (FRACYDRAFT_184447) or (FRACYDRAFT_273772) or (FRACYDRAFT_259027) or (FRACYDRAFT_211175) or (FRACYDRAFT_231923) or (FRACYDRAFT_183388) or (FRACYDRAFT_145023) or (FRACYDRAFT_234556) or (FRACYDRAFT_205063) or (FRACYDRAFT_191854) or (FRACYDRAFT_261438 and FRACYDRAFT_205063 and FRACYDRAFT_191160) or (FRACYDRAFT_191160) or (FRACYDRAFT_137231) or (FRACYDRAFT_188848) or (FRACYDRAFT_211610) or (FRACYDRAFT_179072) or (FRACYDRAFT_173760)
Subsystem: NADH to cytochrome bo oxidase electron transfer I

1. NADH-quinone oxidoreductase
   NADH [cytosol] + a ubiquinone [cytosol] + 5 H+ [cytosol] ⇌ 4 H+ [extracellular] + NAD+ [cytosol] + a ubiquinol [cytosol]
   Genes: (FRACYDRAFT_171138) or (FRACYDRAFT_261438) or (FRACYDRAFT_238009) or (FRACYDRAFT_268581) or (FRACYDRAFT_269458) or (FRACYDRAFT_211896) or (FRACYDRAFT_291502) or (FRACYDRAFT_170047) or (FRACYDRAFT_145259) or (FRACYDRAFT_278067) or (FRACYDRAFT_184447) or (FRACYDRAFT_273772) or (FRACYDRAFT_259027) or (FRACYDRAFT_211175) or (FRACYDRAFT_231923) or (FRACYDRAFT_183388) or (FRACYDRAFT_145023) or (FRACYDRAFT_234556) or (FRACYDRAFT_205063) or (FRACYDRAFT_191854) or (FRACYDRAFT_261438 and FRACYDRAFT_205063 and FRACYDRAFT_191160) or (FRACYDRAFT_191160) or (FRACYDRAFT_137231) or (FRACYDRAFT_188848) or (FRACYDRAFT_211610) or (FRACYDRAFT_179072) or (FRACYDRAFT_173760)
Subsystem: NADH to cytochrome bd oxidase electron transfer I

1. NADH dehydrogenase (quinone)
   NADH + menadione + H+ → NAD+ + menadiol  (cytosol)
   Genes: (FRACYDRAFT_269458) or (FRACYDRAFT_170047) or (FRACYDRAFT_171138) or (FRACYDRAFT_191160) or (FRACYDRAFT_145259) or (FRACYDRAFT_261438) or (FRACYDRAFT_268581) or (FRACYDRAFT_183388) or (FRACYDRAFT_211175) or (FRACYDRAFT_145023) or (FRACYDRAFT_273772) or (FRACYDRAFT_211896) or (FRACYDRAFT_234556)
Subsystem: menaquinol-4 biosynthesis II

1. NAD+ phosphohydrolase
   NAD+ + H2O → AMP + β-nicotinamide D-ribonucleotide + 2 H+  (cytosol)
   Genes: (FRACYDRAFT_161145) or (FRACYDRAFT_163975 and FRACYDRAFT_161145)
2. Nicotinamide ribonucleotide phosphohydrolase
   β-nicotinamide D-ribonucleotide + H2O → 1-(β-D ribofuranosyl)nicotinamide + phosphate  (cytosol)
   Genes: (FRACYDRAFT_263138) or (FRACYDRAFT_206304) or (FRACYDRAFT_278446 and FRACYDRAFT_169745 and FRACYDRAFT_197204 and FRACYDRAFT_200749 and FRACYDRAFT_188013) or (FRACYDRAFT_168304) or (FRACYDRAFT_233128)
Subsystem: NAD salvage pathway III (to nicotinamide riboside)

1. alpha subunit of nitrile hydratase
   3-cyanopyridine + H2O → nicotinamide  (cytosol)
   Genes: FRACYDRAFT_162294
2. Nicotinamide amidohydrolase
   nicotinamide + H2O → ammonium + nicotinate  (cytosol)
   Genes: FRACYDRAFT_236394
Subsystem: aldoxime degradation

1. NADPH:nitrate oxidoreductase
   H+ + nitrate + NADPH → nitrite + H2O + NADP+  (cytosol)
   Genes: (FRACYDRAFT_206583 and FRACYDRAFT_197330) or (FRACYDRAFT_261004) or (FRACYDRAFT_165060 and FRACYDRAFT_272748)
2. ammonium-hydroxide:NADP+ oxidoreductase
   nitrite + 3 NAD(P)H + 5 H+ → ammonium + 3 NAD(P)+ + 2 H2O  (cytosol)
   Genes: (FRACYDRAFT_264674) or (FRACYDRAFT_200565) or (FRACYDRAFT_217304)
Subsystem: nitrate reduction V (assimilatory)

1. nitric oxide reductase (cytochrome c)
   2 a reduced c-type cytochrome + 2 nitric oxide + 2 H+ → nitrous oxide + 2 an oxidized c-type cytochrome + H2O  (extracellular)
   Genes: FRACYDRAFT_249631
2. NITRITE-REDUCTASE-CYTOCHROME-RXN
   nitrite + a reduced c-type cytochrome + 2 H+ → nitric oxide + H2O + an oxidized c-type cytochrome  (cytosol)
   Genes: FRACYDRAFT_263086 and FRACYDRAFT_185143
Subsystem: nitrifier denitrification

1. RXN-15838
   nitrite + a reduced cytochrome c551 + 2 H+ ⇌ an oxidized cytochrome c551 + nitric oxide + H2O  (extracellular)
   Genes: (FRACYDRAFT_263086 and FRACYDRAFT_185143) or (FRACYDRAFT_206943)
2. nitric oxide reductase (cytochrome c)
   2 a reduced c-type cytochrome + 2 nitric oxide + 2 H+ → nitrous oxide + 2 an oxidized c-type cytochrome + H2O  (extracellular)
   Genes: FRACYDRAFT_249631
Subsystem: nitrate reduction I (denitrification)

1. NITRITE-REDUCTASE-CYTOCHROME-RXN
   nitrite + a reduced c-type cytochrome + 2 H+ → nitric oxide + H2O + an oxidized c-type cytochrome  (cytosol)
   Genes: FRACYDRAFT_263086 and FRACYDRAFT_185143
Subsystem: ammonia oxidation II (anaerobic)

1. NITRITE-REDUCTASE-CYTOCHROME-RXN
   nitrite + a reduced c-type cytochrome + 2 H+ → nitric oxide + H2O + an oxidized c-type cytochrome  (cytosol)
   Genes: FRACYDRAFT_263086 and FRACYDRAFT_185143
Subsystem: nitrate reduction VII (denitrification)

1. NITRITE-REDUCTASE-CYTOCHROME-RXN
   nitrite + a reduced c-type cytochrome + 2 H+ → nitric oxide + H2O + an oxidized c-type cytochrome  (cytosol)
   Genes: FRACYDRAFT_263086 and FRACYDRAFT_185143
Subsystem: nitrite-dependent anaerobic methane oxidation

1. Octadecanal alkane-lyase
   octadecanal + dioxygen + 2 NADPH + H+ → heptadecane + formate + H2O + 2 NADP+  (cytosol)
   Genes: FRACYDRAFT_271888
2. acyl-[acyl-carrier-protein] synthetase  (n-C18:0)
   stearate + a soluble [acyl-carrier protein] + ATP → a stearoyl-[acp] + AMP + diphosphate  (cytosol)
   Genes: FRACYDRAFT_206834
Subsystem: heptadecane biosynthesis